Protein biosynthesis > translation initiation > Pre-Initiation Complex (PIC) module > eIF2 Met-tRNA binding factor activity > eIF2-alpha kinase co-activator (ILITHYIA/GCN1)
Digitaria exilis, MapMan bin assignment (PLAZA 5.0)

Identifier: 17.4.1.2.6
Parent bin: Protein biosynthesis > translation initiation > Pre-Initiation Complex (PIC) module > eIF2 Met-tRNA binding factor activity

Genes assigned to this bin (2):
- Dexi9A01G0010840
- Dexi9B01G0010390
